Path2Models BMID000000141258: Aminoacyl-tRNA biosynthesis
Organism: Ustilago maydis (strain 521 / FGSC 9021)
22 reactions and 32 genes.
The model assigns no subsystems; reactions are grouped by the KEGG pathway of their KEGG reaction, so a group may be only a fragment of its pathway. Arrows are two-way because the pipeline did not curate directions.

1. 10-Formyltetrahydrofolate:L-methionyl-tRNA N-formyltransferase (MNXR55425_i), EC 2.1.2.9
   (6S)-5,6,7,8-tetrahydrofolate + N-formylmethionyl-tRNA(fMet) <=> 10-formyltetrahydrofolate(2-) + Met-tRNA(Met)  (intracellular)
   Genes: UM04844_1
   KEGG R03940

2. L-Methionine:tRNAMet ligase (AMP-forming) (MNXR48613_i), EC 6.1.1.10
   H(+) + diphosphate(3-) + AMP + Met-tRNA(Met) <=> ATP + L-methionine zwitterion + tRNA(Met)  (intracellular)
   Genes: UM02044_1 or UM03531_1
   KEGG R03659

3. L-glutamate:tRNA(Glu) ligase (AMP-forming) (MNXR48752_i), EC 6.1.1.17, 6.1.1.24
   ATP + L-glutamate + tRNA(Glu) <=> diphosphate(3-) + AMP + L-glutamyl-tRNA(Glu)  (intracellular)
   Genes: UM02432_1 or UM04782_1
   KEGG R05578

4. L-Isoleucine:tRNA(Ile) ligase (AMP-forming) (MNXR48610_i), EC 6.1.1.5
   H(+) + diphosphate(3-) + AMP + L-isoleucyl-tRNA(Ile) <=> L-isoleucine zwitterion + ATP + tRNA(Ile)  (intracellular)
   Genes: UM05160_1 or UM06494_1
   KEGG R03656

5. L-Asparagine:tRNA(Asn) ligase (AMP-forming) (MNXR48605_i), EC 6.1.1.22
   H(+) + diphosphate(3-) + AMP + Asn-tRNA(Asn) <=> L-asparagine zwitterion + ATP + tRNA(Asn)  (intracellular)
   Genes: UM04442_1
   KEGG R03648

6. L-Histidine:tRNA(His) ligase (AMP-forming) (MNXR48609_i), EC 6.1.1.21
   H(+) + diphosphate(3-) + AMP + L-histidyl-tRNA(His) <=> L-histidine zwitterion + ATP + tRNA(His)  (intracellular)
   Genes: UM06027_1
   KEGG R03655

7. L-Phenylalanine:tRNA(Ala) ligase (AMP-forming) (MNXR48614_i), EC 6.1.1.20
   H(+) + diphosphate(3-) + AMP + L-phenylalanyl-tRNA(Phe) <=> ATP + tRNA(Phe) + L-phenylalanine  (intracellular)
   Genes: UM01177_1 or UM01530_1 or UM04176_1
   KEGG R03660

8. L-Arginine:tRNA(Arg) ligase (AMP-forming) (MNXR48603_i), EC 6.1.1.19
   2 H(+) + diphosphate(3-) + AMP + Arg-tRNA(Arg) <=> ATP + L-argininium(1+) + tRNA(Arg)  (intracellular)
   Genes: UM01472_1
   KEGG R03646

9. L-Glutamine:tRNA(Gln) ligase (AMP-forming) (MNXR35885_i), EC 6.1.1.18
   H(+) + diphosphate(3-) + AMP + Gln-tRNA(Gln) <=> ATP + L-glutamine zwitterion + tRNA(Gln)  (intracellular)
   Genes: UM05125_1
   KEGG R03652

10. L-Cysteine:tRNA(Cys) ligase (AMP-forming) (MNXR55176_i), EC 6.1.1.16
   H(+) + ATP + L-cysteine zwitterion + tRNA(Cys) <=> diphosphate(3-) + AMP + L-cysteinyl-tRNA(Cys)  (intracellular)
   Genes: UM02613_1
   KEGG R03650

11. glycine:tRNA(Gly) ligase (AMP-forming) (MNXR48608_i), EC 6.1.1.14
   H(+) + diphosphate(3-) + AMP + glycyl-tRNA(Gly) <=> glycine + ATP + tRNA(Gly)  (intracellular)
   Genes: UM03162_1
   KEGG R03654

12. L-Aspartate:tRNA(Asp) ligase (AMP-forming) (MNXR55086_i), EC 6.1.1.12, 6.1.1.23
   ATP + L-aspartate(1-) + tRNA(Asp) <=> diphosphate(3-) + AMP + L-aspartyl-tRNA(Asn)  (intracellular)
   Genes: UM04270_1 or UM06411_1
   KEGG R05577

13. L-Serine:tRNA(Ser) ligase (AMP-forming) (MNXR48615_i), EC 6.1.1.11
   H(+) + diphosphate(3-) + AMP + L-seryl-tRNA(Ser) <=> ATP + L-serine + tRNA(Ser)  (intracellular)
   Genes: UM00865_1 or UM03502_1
   KEGG R03662

14. L-serine:tRNASec ligase (AMP-forming) (MNXR60695_i), EC 6.1.1.11
   H(+) + ATP + L-serine + tRNA(Sec) <=> diphosphate(3-) + AMP + L-seryl-tRNA(Sec)  (intracellular)
   Genes: UM00865_1 or UM03502_1
   KEGG R08218

15. L-Valine:tRNAVal ligase (AMP-forming) (MNXR50045_i), EC 6.1.1.9
   H(+) + diphosphate(3-) + AMP + L-valyl-tRNA(Val) <=> L-valine zwitterion + ATP + tRNA(Val)  (intracellular)
   Genes: UM03512_1
   KEGG R03665

16. L-Alanine:tRNA(Ala) ligase (AMP-forming) (MNXR39686_i), EC 6.1.1.7
   H(+) + diphosphate(3-) + AMP + Ala-tRNA(Ala) <=> ATP + L-alanine zwitterion + tRNA(Ala)  (intracellular)
   Genes: UM05233_1
   KEGG R03038

17. L-Lysine:tRNALys ligase (AMP-forming) (MNXR55679_i), EC 6.1.1.6
   H(+) + ATP + L-lysinium(1+) + MNXM95609 <=> diphosphate(3-) + AMP + L-lysyl-tRNA(Lys)  (intracellular)
   Genes: UM05121_1
   KEGG R03658

18. L-Leucine:tRNA(Leu) ligase (AMP-forming) (MNXR48611_i), EC 6.1.1.4
   H(+) + diphosphate(3-) + AMP + Leu-tRNA(Leu) <=> L-leucine zwitterion + ATP + tRNA(Leu)  (intracellular)
   Genes: UM05108_1
   KEGG R03657

19. L-Threonine:tRNA(Thr) ligase (AMP-forming) (MNXR48616_i), EC 6.1.1.3
   H(+) + diphosphate(3-) + AMP + L-threonyl-tRNA(Thr) <=> L-threonine zwitterion + ATP + tRNA(Thr)  (intracellular)
   Genes: UM03815_1 or UM04848_1
   KEGG R03663

20. L-Tryptophan -tRNA(Trp) ligase (AMP-forming) (MNXR48617_i), EC 6.1.1.2
   H(+) + diphosphate(3-) + AMP + L-tryptophyl-tRNA(Trp) <=> ATP + tRNA(Trp) + L-tryptophan zwitterion  (intracellular)
   Genes: UM03259_1 or UM03798_1
   KEGG R03664

21. L-Tyrosine:tRNA(Tyr) ligase (AMP-forming) (MNXR39679_i), EC 6.1.1.1
   H(+) + diphosphate(3-) + AMP + L-tyrosyl-tRNA(Tyr) <=> ATP + L-tyrosine zwitterion + tRNA(Tyr)  (intracellular)
   Genes: UM05111_1 or UM05847_1
   KEGG R02918

22. L-proline:tRNA(Pro) ligase (AMP-forming) (MNXR39691_i), EC 6.1.1.15
   H(+) + diphosphate(3-) + AMP + L-prolyl-tRNA(Pro) <=> L-proline + ATP + tRNA(Pro)  (intracellular)
   Genes: UM00855_1 or UM06184_1
   KEGG R03661